A KEGG organism pathway
Organism: Pseudomonas beijingensis (Prokaryotes > Bacteria > other Gammaproteobacteria > Pseudomonas)
Derived from the reference map by orthology, which does not show that the pathway is active here.
Only part of this genome's gene assignments is listed here.

Reactions
- Hydrogen selenide => Selenophosphoric acid. ATP + Hydrogen selenide + H2O <=> AMP + Selenophosphoric acid + Orthophosphate (R03595, EC 2.7.9.3). Catalysed by selenide, water dikinase: selD (PSH84_14905).
- Selenate => Adenylyl selenate. ATP + Selenate <=> Diphosphate + Adenylyl selenate (R04929, EC 2.7.7.4). Catalysed by bifunctional enzyme CysN/CysC: cysN (PSH84_01210); sulfate adenylyltransferase subunit 2: cysD (PSH84_01205).
- L-Selenocysteine => L-Selenocystathionine. O-Phosphorylhomoserine + L-Selenocysteine <=> L-Selenocystathionine + Orthophosphate (R04944, EC 2.5.1.48). Catalysed by cystathionine gamma-synthase: PSH84_25085.
- Selenohomocysteine => L-Selenomethionine. Selenohomocysteine + 5-Methyltetrahydropteroyltri-L-glutamate <=> L-Selenomethionine + Tetrahydropteroyltri-L-glutamate (R09365, EC 2.1.1.14). Catalysed by 5-methyltetrahydropteroyltriglutamate--homocysteine methyltransferase: metE (PSH84_02270).
- L-Selenocysteine => L-Selenocystathionine. O-Succinyl-L-homoserine + L-Selenocysteine <=> L-Selenocystathionine + Succinate (R04946, EC 2.5.1.48). Catalysed by cystathionine gamma-synthase: PSH84_25085.
- Selenite => Hydrogen selenide. Hydrogen selenide + 3 NADP+ + 3 H2O <=> Selenite + 3 NADPH + 5 H+ (R03596, EC 1.8.1.9). Catalysed by thioredoxin reductase (NADPH): trxB (PSH84_22650).
- Methylselenic acid => Methaneselenol. 2 NADPH + 2 H+ + Methylselenic acid <=> 2 NADP+ + 2 H2O + Methaneselenol (R09372, EC 1.8.1.9). Catalysed by thioredoxin reductase (NADPH): trxB.

This pathway is Selenocompound metabolism - Pseudomonas beijingensis.
KEGG pathway pbej00450
Class: Metabolism > Metabolism of other amino acids
